Tetrahydrofolate interconversion in Corallococcus aberystwythensis

Class: One-carbon metabolism. Proteins placed by automatic annotation (unreviewed entries).

Member: glycine hydroxymethyltransferase (EC 2.1.2.1). Genes: glyA (D7W81_15615, A0A3A8QHE9)
  (6R)-5,10-methylene-5,6,7,8-tetrahydrofolate + glycine + H2O = (6S)-5,6,7,8-tetrahydrofolate + L-serine [RHEA:15481]
Member: methylenetetrahydrofolate reductase (NADH) (EC 1.5.1.54); methylenetetrahydrofolate reductase [NAD(P)H] (EC 1.5.1.20). Genes: metF (D7W81_08190, A0A3A8QT76)
  (6S)-5-methyl-5,6,7,8-tetrahydrofolate + NAD(+) = (6R)-5,10-methylene-5,6,7,8-tetrahydrofolate + NADH + H(+) [RHEA:19821]
Member: formate--tetrahydrofolate ligase (EC 6.3.4.3). Genes: fhs (D7W81_16550, A0A3A8QAF1)
  (6S)-5,6,7,8-tetrahydrofolate + formate + ATP = (6R)-10-formyltetrahydrofolate + ADP + phosphate [RHEA:20221]
Member: methylenetetrahydrofolate dehydrogenase (NADP(+)) (EC 1.5.1.5); methenyltetrahydrofolate cyclohydrolase (EC 3.5.4.9). Genes: folD (D7W81_38215, A0A3A8PDW9)
  (6R)-5,10-methylene-5,6,7,8-tetrahydrofolate + NADP(+) = (6R)-5,10-methenyltetrahydrofolate + NADPH [RHEA:22812]
  (6R)-5,10-methenyltetrahydrofolate + H2O = (6R)-10-formyltetrahydrofolate + H(+) [RHEA:23700]
